Organism: Sequoiadendron giganteum
Source: MapMan bin assignment (PLAZA 5.0)

Genes assigned to this bin (1):
- SEGI_10645

MapMan bin: RNA processing > pre-mRNA splicing > U6-associated LSm accessory ribonucleoprotein complex > component LSm2
Identifier: 16.2.3.2
Parent bin: RNA processing > pre-mRNA splicing > U6-associated LSm accessory ribonucleoprotein complex
